Organism: Cucumis sativus L.
Source: MapMan bin assignment (PLAZA 5.0)

Decarboxylase (1):
CsaV3_7G006180

MapMan bin: Lipid metabolism > glycerolipid biosynthesis > phosphatidylethanolamine > extramitochondrial phosphatidylserine decarboxylation pathway
Identifier: 5.2.4.2
Parent bin: Lipid metabolism > glycerolipid biosynthesis > phosphatidylethanolamine
Child terms with annotated genes: Lipid metabolism > glycerolipid biosynthesis > phosphatidylethanolamine > extramitochondrial phosphatidylserine decarboxylation pathway > phosphatidylserine decarboxylase (1)
